# Protein homeostasis > ubiquitin-proteasome system > 26S proteasome > 19S regulatory particle > lid subcomplex > regulatory component RPN5

Organism: Lotus japonicus
Source: MapMan bin assignment (MapMan store resource 543)

Genes assigned to this bin (1):
- lotjagi4g1v0405800

Identifier: 19.2.5.2.2.2
Parent bin: Protein homeostasis > ubiquitin-proteasome system > 26S proteasome > 19S regulatory particle > lid subcomplex
